seleno-amino acid biosynthesis (plants)

Organism: Amborella trichopoda
Source: AmborellaCyc enzyme list, placed on PMN pathways by enzyme name (computationally predicted pathway/genome database)

Reaction steps:
1. L-serine + acetyl-CoA => O-acetyl-L-serine + coenzyme A (EC 2.3.1.30; SERINE-O-ACETTRAN-RXN)
   enzyme: serine acetyltransferase, encoded by V1.0_SCAFFOLD00001.18, V1.0_SCAFFOLD00239.4, V1.0_SCAFFOLD00028.14
2. O-acetyl-L-serine + hydrogen selenide => L-selenocysteine + acetate + H+ (EC 2.5.1.47; RXN-12726)
   no enzyme is linked to this step in the database
3. L-selenocysteine + O-phospho-L-homoserine => phosphate + L-selenocystathionine (EC 2.5.1; RXN-12728)
   no enzyme is linked to this step in the database
4. L-selenocystathionine + H2O => seleno-L-homocysteine + pyruvate + ammonium (EC 4.4.1.13; RXN-12729)
   no enzyme is linked to this step in the database
5. seleno-L-homocysteine + 5-methyltetrahydropteroyl tri-L-glutamate => L-selenomethionine + tetrahydropteroyl tri-L-glutamate (EC 2.1.1.14; RXN-12730)
   no enzyme is linked to this step in the database

Genes (3): V1.0_SCAFFOLD00001.18, V1.0_SCAFFOLD00239.4, V1.0_SCAFFOLD00028.14

Identifier: PWY-6936
Synonyms: Se-amino acid biosynthesis; L-selenocysteine and L-selenomethionine biosynthesis
Pathway class: Other Amino Acid Biosynthesis
Evidence in the reference record: computational

Summary (from the reference record of this pathway):
General Background Selenium is an essential micronutrient for animals and humans but has not yet been proven to be an essential micronutrient for land plants [PMID 11683552, 16307305]. There is evidence, however, of Chlamydomonas proteins that contains a selenocysteine residue suggesting that algal species might also require Se0 [PMID 17105189, 12110581]. The health requirement of Se0 for humans and animals can be met by crops and forage plants that contain selenocompounds. Helianthus annuus among the oilseed crops was shown to be a good source for this micronutrient [PMID 15012198]. In addition, there is evidence that certain seleno-compounds, including selenomethionine, have anti-carcinogenic properties [PMID 14748935]. Despite its importance as a micronutrient, higher concentrations of Se0 are toxic to humans, other animals, and plants largely because transporters and enzymes involved in sulfur and sulfo-compound metabolism can often erroneously substitute Se0 for sulfur and can misincorporate seleno-amino acids into proteins [PMID 21913064, 12753978, 16661781]. In general, plants take up both selenate and selenite from soil. A series of reduction steps converts selenate to selenide / hydrogen selenide and this is assimilated into the seleno-amino acids selenocysteine and selenomethionine [PMID 19309459]. In Se accumulator plants, these seleno-amino acids may be modified to create organic seleno-compounds for storage. Seasonal weeds like Silene gallica and Avena sterilis ludoviciana along with perennial weeds like Cirsium arvense employ this strategy and accumulate high amounts of Se0 [PMID 19800657]. Se accumulation can help to protect plants against attacks by prairie dogs, insects, and fungi (see refs in [PMID 21628258]). Other plants, like Arabidopsis thaliana col generate seleno-compounds as well, but rather than storing them, they transform them into less toxic volatile compounds such as dimethyl selenide (DMSe) that can then be released from the plants [PMID 10759525]. This process is also called phytovolatilization [PMID 19656903]. While these strategies directly benefit the plants that employ them, they can also be put to use for the phytoremediation of seleniferous soils that contain dangerously high amounts of Se0. Numerous insights into endogenous seleno-compound metabolism in plants have been gained through efforts to engineer plants that show improved selenium phytoremediation abilities [PMID 15005814, 19800657, 19893365, 17445958, 10759525]. About this pathway Selenocysteine formation likely parallels the cysteine biosynthetic pathway in plants, and may use many of the same enzymes.The first step in cysteine biosynthesis involes a serine acetyltransferase (SAT). While there is definite evidence of enzymes capable of producing O-acetyl-L-serine in Arabidopsis and many other plant species, these enzymes have not yet been explicitly linked to selenium metabolism in planta. In fact, when SAT activity is compared across different Astragalus species that accumulate vastly different levels of selenium, no correlation is detected [PMID 15941393]. Selenocysteine formation is likely to be catalyzed by O-acetyl-L-serine (thiol) lyase (OAS-TL) enzymes and selenocysteine production in the presence of O-acteyl-serine has been measured in a number of plants including including Pisum sativum (pea), clover, and several Astralagus species. This activity could be competitively inhibited by sulfur, and conversely, cysteine biosynthesis could be competetively inhibited by selenium, arguing that these reactions are catalyzed by the same enzymes. Direct evidence for OAS-TL-based production of selenocysteine has only been demonstrated in the bacteria Paracoccus denitrificans to date [PMID 14692], but it is likely that plant OAS-TLs catalyze this reaction, too. L-selenocystathionine production probably depends on the activity of the cystathionine synthase enzymes that play a comparable role in sulfate metabolism. Over-expression of an Arabidopsis CGS1 enzyme in Brassica juncea appears to increase flux through this pathway and leads to higher levels of volatile selenium compound production [PMID 14618405]. Evidence for activity of the next enzyme in the pathway, β-(seleno)cystathionine lyase can be detected in plant extracts from several species including selenium non-accumulators, such as spinach (see L-cystathione β-lyase / β L-selenocystathionase ), pea and Se accumulators, such as Astragalus bisulcatus. As seen for many other enzymes in this pathway, it is active with both the sulfur and selenium analogs. The final step toward selenomethionine biosynthesis could be catalyzed by at least three different types of enzymes if the proteins involved in methionine biosynthesis II also participate in selenomethionine (Se-Met) metabolism. For instance, E.coli has both cobalamin-dependent (2.1.1.13) and cobalamin-independent enzymes (2.1.1.14) that can catalyze the formation of Se-Met [PMID 11078203]. No cobalamin-independent candidates have been found in Arabidopsis. On the other hand, it does have three cobalamin-independent methionine synthases (see 2.1.14) which could also potentially accept selenohomocysteine, but their role in seleno-amino acid biosynthesis has not yet been tested [PMID 15024005]. These seleno-amino acids can be misincorporated during protein synthesis. To prevent this, selenium accumulating or hyperaccumulating plants typically transform them into non-coding seleno-amino acids, such as Se-methylselenocysteine or other related compounds. Non-accumulating plants employ a different strategy and further metabolize these seleno-amino acids into the production of volatile compounds that can be released into the atmosphere [PMID 16307305].
